MapMan bin: Protein biosynthesis > ribosome biogenesis > small ribosomal subunit (SSU) > SSU processome > pre-40S ribosomal subunit nuclear assembly > assembly factor (UTP14)
Species: Brachypodium distachyon
Database: MapMan bin assignment (PLAZA 5.0)
Identifier: 17.1.3.2.1.11
Parent bin: Protein biosynthesis > ribosome biogenesis > small ribosomal subunit (SSU) > SSU processome > pre-40S ribosomal subunit nuclear assembly

Genes assigned to this bin (1):
- LOC100843592 (uncharacterized protein C57A7.06)
